Organism: Acer truncatum
Source: MapMan bin assignment (PLAZA 5.0)

Genes assigned to this bin (1):
- Atru.chr7.1750

MapMan bin: Lipid metabolism > fatty acid biosynthesis > plastidial fatty acid synthase (ptFAS) system > ketoacyl-ACP synthase (ptKAS) activities > ketoacyl-ACP synthase II
Identifier: 5.1.4.2.2
Parent bin: Lipid metabolism > fatty acid biosynthesis > plastidial fatty acid synthase (ptFAS) system > ketoacyl-ACP synthase (ptKAS) activities
